Polypeptide chain elongation in Solobacterium moorei F0204

Class: Protein biosynthesis. Proteins placed by automatic annotation (unreviewed entries).

Other members. Genes: efp (HMPREF9430_01500, E7MPL8)
